Target: HCP5
Organism: Homo sapiens
Evidence: text mining, prediction, high-throughput screens or automatic expansion of pathway diagrams; not curated as such by hand
Identifier: Q6MZN7
Protein name: HLA class I histocompatibility antigen protein P5

Text-mined or predicted regulation:
1. Transcription factors without a cited paper, each regulates transcription of HCP5: CEBPA, CTCF, EGR1, ESR1, FOS, HNF4A, STAT1 [PAZAR, DoRothEA confidence D]; RFX5 [ENCODE-proximal, ReMap, DoRothEA confidence D]